Tyrobp
Organism: Rattus norvegicus
Protein name: TYRO protein tyrosine kinase-binding protein

Ligands in cell-cell communication lists:
Clec4g: listed by ConnectomeDB2025; inferred from the human pair; PMID 26943817